Organism: Arabidopsis thaliana
Source: MapMan bin assignment (MapMan store resource 532)

Genes assigned to this bin (1):
- AT5G12040 (Nitrilase/cyanide hydratase and apolipoprotein N-acyltransferase family protein)

MapMan bin: Amino acid metabolism > aspartate group amino acid biosynthesis > asparagine > omega-amidase
Identifier: 4.2.1.4
Parent bin: Amino acid metabolism > aspartate group amino acid biosynthesis > asparagine
